Cyanoamino acid metabolism in unclassified Alistipes (metagenomic species pangenome msp_0439)
Subsystem of Gut microbiome atlas model msp_0439, a genome-scale metabolic model of unclassified Alistipes (metagenomic species pangenome msp_0439). It holds 5 reactions.
The model file names no subsystems; reactions are grouped by the subsystem or pathway that their identifiers have in BiGG, VMH, KEGG or MetaCyc, so a group may be only a fragment of its pathway.

1. gamma-Amino-gamma-cyanobutanoate aminohydrolase (rxn01377), EC 3.5.5.1
   NH3 + L-Glutamate -> 2 H2O + H+ + 4-Amino-4-cyanobutanoic acid  (cytosol)

2. amygdalin beta-glucosidase (rxn02139), EC 3.2.1.117
   H2O + (R)-Amygdalin -> D-Glucose + (R)-Prunasin  (cytosol)

3. (R)-Prunasin beta-D-glucohydrolase (rxn01860), EC 3.2.1.118
   H2O + (R)-Prunasin -> D-Glucose + Mandelonitrile  (cytosol)

4. alpha-Aminopropiononitrile aminohydrolase (rxn02525), EC 3.5.5.1
   NH3 + Alanine -> 2 H2O + H+ + alpha-Aminopropiononitrile  (cytosol)

5. nitrilase (rxn09519), EC 3.5.5.1
   NH3 + L-Alanine -> 2 H2O + H+ + alpha-Aminopropiononitrile  (cytosol)